Organism: Neisseria bacilliformis ATCC BAA-1200. Proteins placed by automatic annotation (unreviewed entries).

Sub-pathway: chorismate from D-erythrose 4-phosphate and phosphoenolpyruvate
Step 1 of 7: 3-deoxy-7-phosphoheptulonate synthase (EC 2.5.1.54). Genes: aroG (HMPREF9123_0787, F2BAF5)
  D-erythrose 4-phosphate + phosphoenolpyruvate + H2O = 7-phospho-2-dehydro-3-deoxy-D-arabino-heptonate + phosphate [RHEA:14717]
Step 2 of 7: 3-dehydroquinate synthase (EC 4.2.3.4). Genes: aroB (HMPREF9123_0965, F2BB61)
  7-phospho-2-dehydro-3-deoxy-D-arabino-heptonate = 3-dehydroquinate + phosphate [RHEA:21968]
Step 3 of 7: 3-dehydroquinate dehydratase (EC 4.2.1.10). Genes: aroQ (HMPREF9123_0847, F2BAU3)
  3-dehydroquinate = 3-dehydroshikimate + H2O [RHEA:21096]
Step 4 of 7: shikimate dehydrogenase (NADP(+)) (EC 1.1.1.25). Genes: aroE (HMPREF9123_2648, F2BFZ1)
  shikimate + NADP(+) = 3-dehydroshikimate + NADPH + H(+) [RHEA:17737]
Step 5 of 7: shikimate kinase (EC 2.7.1.71). Genes: aroK (HMPREF9123_0966, F2BB62)
  shikimate + ATP = 3-phosphoshikimate + ADP + H(+) [RHEA:13121]
Step 6 of 7: 3-phosphoshikimate 1-carboxyvinyltransferase (EC 2.5.1.19). Genes: aroA (HMPREF9123_2486, F2BFH9)
  3-phosphoshikimate + phosphoenolpyruvate = 5-O-(1-carboxyvinyl)-3-phosphoshikimate + phosphate [RHEA:21256]
Step 7 of 7: chorismate synthase (EC 4.2.3.5). Genes: aroC (HMPREF9123_1863, F2BDP9)
  5-O-(1-carboxyvinyl)-3-phosphoshikimate = chorismate + phosphate [RHEA:21020]

Pathway: chorismate biosynthesis (metabolic intermediate biosynthesis) in Neisseria bacilliformis ATCC BAA-1200.
